# Carotenoid biosynthesis - Mycolicibacterium holsaticum
KEGG pathway mhol00906
Organism: Mycolicibacterium holsaticum (Prokaryotes > Bacteria > Actinomycetota > Mycolicibacterium)
Projected from a reference pathway through KEGG orthologs, so not all of it need apply to this organism.
Only part of this genome's gene assignments is listed here.
Class: Metabolism > Metabolism of terpenoids and polyketides

Lycopene biosynthesis, geranylgeranyl-PP => lycopene (module M00097, complete in this genome)
1) Geranylgeranyl diphosphate => Prephytoene diphosphate. 2 Geranylgeranyl diphosphate <=> Diphosphate + Prephytoene diphosphate (R02065, EC 2.5.1.32). Catalysed by 15-cis-phytoene synthase: K3U96_19750.
2) Prephytoene diphosphate => 15-cis-Phytoene. Prephytoene diphosphate <=> Diphosphate + 15-cis-Phytoene (R04218, EC 2.5.1.32). Catalysed by 15-cis-phytoene synthase: K3U96_19750.
3) 15-cis-Phytoene => 15,9'-dicis-Phytofluene. Reaction R09653.
4) 15,9'-dicis-Phytofluene => 9,15,9'-tricis-zeta-Carotene. Reaction R09654.
5) 9,15,9'-tricis-zeta-Carotene => 9,9'-dicis-zeta-Carotene. Reaction R09655.
6) 9,9'-dicis-zeta-Carotene => 7,9,9'-tricis-Neurosporene. Reaction R09656.
7) 7,9,9'-tricis-Neurosporene => 7,9,7',9'-tetracis-Lycopene. Reaction R09658.
8) 7,9,7',9'-tetracis-Lycopene => Lycopene. Reaction R07512.
9) From the product of step 2: 15-cis-Phytoene => all-trans-Phytofluene. 15-cis-Phytoene + Acceptor <=> all-trans-Phytofluene + Reduced acceptor (R09692, EC 1.3.99.28, 1.3.99.29, 1.3.99.31). Catalysed by phytoene desaturase: crtI (K3U96_19755).
10) all-trans-Phytofluene => all-trans-zeta-Carotene. all-trans-Phytofluene + Acceptor <=> all-trans-zeta-Carotene + Reduced acceptor (R04787, EC 1.3.99.28, 1.3.99.29, 1.3.99.31). Catalysed by phytoene desaturase: crtI.
11) all-trans-zeta-Carotene => all-trans-Neurosporene. all-trans-zeta-Carotene + Reduced acceptor + Oxygen <=> all-trans-Neurosporene + 2 H2O + Acceptor (R04798, EC 1.3.99.26, 1.3.99.28, 1.3.99.31). Catalysed by phytoene desaturase: crtI.
12) all-trans-Neurosporene => Lycopene. all-trans-Neurosporene + Reduced acceptor + Oxygen <=> Lycopene + Acceptor + 2 H2O (R04800, EC 1.3.99.26, 1.3.99.31). Catalysed by phytoene desaturase: crtI.

Further reactions
* Prephytoene diphosphate => 15-cis-Phytoene. Prephytoene diphosphate <=> all-trans-Phytoene + Diphosphate (R07270, EC 2.5.1.32). Catalysed by 15-cis-phytoene synthase: K3U96_19750.

Modules complete in this genome
* Lycopene biosynthesis, geranylgeranyl-PP => lycopene (M00097)
